Non-homologous end-joining - Arthrobacter sulfonylureivorans
KEGG pathway asuf03450
Organism: Arthrobacter sulfonylureivorans (Prokaryotes > Bacteria > Actinomycetota > Arthrobacter)
Derived from the reference map by orthology, which does not show that the pathway is active here.
Class: Genetic Information Processing > Replication and repair

Nonhomologous end joining (NHEJ) eliminates DNA double-strand breaks (DSBs) by direct ligation. NHEJ involves binding of the KU heterodimer to double-stranded DNA ends, recruitment of DNA-PKcs (MRX complex in yeast), processing of ends, and recruitment of the DNA ligase IV (LIG4)-XRCC4 complex, which brings about ligation. A recent study shows that bacteria accomplish NHEJ using just two proteins (Ku and DNA ligase), whereas eukaryotes require many factors. NHEJ repairs DSBs at all stages of the cell cycle, bringing about the ligation of two DNA DSBs without the need for sequence homology, and so is error-prone.

## Genes
MNQ99_00740: Ku protein [K10979]
MNQ99_00735: ATP-dependent DNA ligase [K01971; EC 6.5.1.1]
